Pyruvate oxidation in Methylocystis SC2

Genome GCF_000304315.1 (Alphaproteobacteria); 4 of 10 orthologous groups present.

- AcoB, Pyruvate/2-oxoglutarate/acetoin dehydrogenase complex, dehydrogenase (E1) component, beta subunit (COG0022; EC 1.2.4.1): BN69_RS01695 (WP_014889808.1, 490 aa), BN69_RS05045 (WP_014890482.1, 326 aa)
  N(6)-[(R)-lipoyl]-L-lysyl-[protein] + pyruvate + H(+) = N(6)-[(R)-S(8)-acetyldihydrolipoyl]-L-lysyl-[protein] + CO2
- AceF, Pyruvate/2-oxoglutarate dehydrogenase complex, dihydrolipoamide acyltransferase (E2) component (COG0508; EC 2.3.1.12): BN69_RS01695 (WP_014889808.1, 490 aa), BN69_RS05040 (WP_014890481.1, 366 aa), BN69_RS09960 (WP_014891472.1, 437 aa)
  N(6)-[(R)-dihydrolipoyl]-L-lysyl-[protein] + acetyl-CoA = N(6)-[(R)-S(8)-acetyldihydrolipoyl]-L-lysyl-[protein] + CoA
- PorG, Pyruvate:ferredoxin oxidoreductase or related 2-oxoacid:ferredoxin oxidoreductase, gamma subunit (COG1014; EC 1.2.7.1): BN69_RS14155 (WP_014892317.1, 1171 aa)
  2 oxidized [2Fe-2S]-[ferredoxin] + pyruvate + CoA = 2 reduced [2Fe-2S]-[ferredoxin] + acetyl-CoA + CO2 + H(+)
- AcoA, TPP-dependent pyruvate or acetoin dehydrogenase subunit alpha (COG1071; EC 1.2.4.1): BN69_RS01700 (WP_014889809.1, 334 aa), BN69_RS05050 (WP_014890483.1, 369 aa)
  N(6)-[(R)-lipoyl]-L-lysyl-[protein] + pyruvate + H(+) = N(6)-[(R)-S(8)-acetyldihydrolipoyl]-L-lysyl-[protein] + CO2
Not found in this genome: PorA (COG0674), PorB (COG1013), PorD (COG1144), PflD (COG1882), AceE (COG2609), PDC1 (COG3961)
